# Coenzyme metabolism > tetrapyrrole biosynthesis > 5-aminolevulinic acid formation > glutamyl-tRNA reductase activity > glutamyl-tRNA reductase (GluTR)

Organism: Physcomitrium patens
Source: MapMan bin assignment (MapMan store resource 542)

Genes assigned to this bin (3):
- pp3c10_16860v3.1
- pp3c26_6470v3.1
- pp3c4_19350v3.1

Identifier: 7.12.1.2.1
Parent bin: Coenzyme metabolism > tetrapyrrole biosynthesis > 5-aminolevulinic acid formation > glutamyl-tRNA reductase activity
